Pathway: Nucleotide excision repair - Hahella chejuensis
KEGG pathway hch03420
Organism: Hahella chejuensis (Prokaryotes > Bacteria > other Gammaproteobacteria > Hahella)
The steps and any description are KEGG's general ones. This genome's genes are matched to them by orthology.
Class: Genetic Information Processing > Replication and repair

[Genes]
mfd (HCH_02683): transcription-repair coupling factor [K03723; EC 5.6.2.4]
uvrA (HCH_06191): excinuclease ABC, A subunit [K03701]
uvrB (HCH_04971): excinuclease ABC, B subunit [K03702]
uvrC (HCH_04042): excinuclease ABC, C subunit [K03703]
HCH_00743: Superfamily I DNA and RNA helicase [K03657; EC 5.6.2.4]
HCH_00593: Superfamily I DNA and RNA helicase [K03657; EC 5.6.2.4]
uvrD (HCH_02006): UvrD/REP helicase family protein [K03657; EC 5.6.2.4]
HCH_05712: Superfamily I DNA and RNA helicase [K03657; EC 5.6.2.4]
HCH_06350: DNA polymerase I [K02335; EC 2.7.7.7]
ligA (HCH_04729): DNA ligase, NAD-dependent [K01972; EC 6.5.1.2]
HCH_00882: Rad3-related DNA helicase [K10844; EC 5.6.2.3]
